L-homocysteine biosynthesis in Granulicella tundricola MP5ACTX9

Class: Amino-acid biosynthesis. Proteins placed by automatic annotation (unreviewed entries).

Sub-pathway: L-homocysteine from S-adenosyl-L-homocysteine
Step 1 of 1: adenosylhomocysteinase (EC 3.13.2.1). Genes: ahcY (AciX9_0735, E8X0E1)
  S-adenosyl-L-homocysteine + H2O = L-homocysteine + adenosine [RHEA:21708]
